Btd
Organism: Mus musculus (translated from human by orthology)
Evidence: text mining, prediction, high-throughput screens or automatic expansion of pathway diagrams; not curated as such by hand
Identifier: A0A0R4J131

Text-mined or predicted regulation:
Runx1 regulates transcription of Btd [PAZAR, DoRothEA confidence D; PMID 20019798]
Transcription factors without a cited paper, each regulates transcription of Btd: Cebpa, Ctcf, E2f4, Esr1, Ets1, Fos, Gata2, Gata3, Hnf4a, Stat1, Tal1, Tfap2c [PAZAR, DoRothEA confidence D]; Cebpz, Foxm1, Maff, Nfe2l2, Rela, Tcf7l2, Vdr [ReMap, DoRothEA confidence D]; Foxa1 [ENCODE-proximal, PAZAR, DoRothEA confidence D]; Mitf [ARACNe-GTEx, PAZAR, DoRothEA confidence D]